Pathway: Propanoate metabolism - Castor canadensis (American beaver)
KEGG pathway ccan00640
Organism: Castor canadensis (American beaver) (Eukaryotes > Animals > Mammals > Rodents)
Derived from the reference map by orthology, which does not show that the pathway is active here.
Class: Metabolism > Carbohydrate metabolism

## Propanoyl-CoA metabolism, propanoyl-CoA => succinyl-CoA (module M00741, complete in this genome)
Step 1: Propanoyl-CoA => (S)-Methylmalonyl-CoA. ATP + Propanoyl-CoA + HCO3- <=> ADP + Orthophosphate + (S)-Methylmalonyl-CoA (R01859, EC 6.4.1.3). Catalysed by propionyl-CoA carboxylase alpha subunit: Pcca (109684493); propionyl-CoA carboxylase beta subunit: Pccb (109683942).
Step 2: (S)-Methylmalonyl-CoA <=> (R)-Methylmalonyl-CoA. (R)-Methylmalonyl-CoA <=> (S)-Methylmalonyl-CoA (R02765, EC 5.1.99.1). Catalysed by methylmalonyl-CoA/ethylmalonyl-CoA epimerase: Mcee (109683838).
Step 3: (R)-Methylmalonyl-CoA <=> Succinyl-CoA (R00833, EC 5.4.99.2). Catalysed by methylmalonyl-CoA mutase: Mmut (109690978).

## Malonate semialdehyde pathway, propanoyl-CoA => acetyl-CoA (module M00013, partly present)
Step 1: Propanoyl-CoA <=> Propenoyl-CoA. Electron-transferring flavoprotein + Propanoyl-CoA <=> Reduced electron-transferring flavoprotein + Propenoyl-CoA (R04432, EC 1.3.8.1). Catalysed by butyryl-CoA dehydrogenase: Acads (109696148). Alternatively: Propanoyl-CoA + Oxygen <=> Propenoyl-CoA + Hydrogen peroxide (R12356, EC 1.3.3.6). Catalysed by acyl-CoA oxidase: Acox1 (109683482), Acox3 (109687438).
Step 2: Propenoyl-CoA <=> 3-Hydroxypropionyl-CoA. 3-Hydroxypropionyl-CoA <=> Propenoyl-CoA + H2O (R03045, EC 4.2.1.17). Catalysed by enoyl-CoA hydratase: Echs1 (109698398); enoyl-CoA hydratase / 3-hydroxyacyl-CoA dehydrogenase / 3,2-trans-enoyl-CoA isomerase: 109695163; enoyl-CoA hydratase / long-chain 3-hydroxyacyl-CoA dehydrogenase: Hadha (109685831).
Step 3: 3-Hydroxypropionyl-CoA => 3-Hydroxypropanoate. 3-Hydroxypropanoate + CoA <=> 3-Hydroxypropionyl-CoA + H2O (R03158, EC 3.1.2.4). Catalysed by 3-hydroxyisobutyryl-CoA hydrolase: Hibch (109696726).
Step 4: 3-Hydroxypropanoate <=> 3-Oxopropanoate. Reaction R01608. No gene is listed for this step.
Step 5: 3-Oxopropanoate => Acetyl-CoA. 3-Oxopropanoate + CoA + NAD+ <=> Acetyl-CoA + CO2 + NADH + H+ (R00705, EC 1.2.1.18, 1.2.1.27). Catalysed by malonate-semialdehyde dehydrogenase (acetylating) / methylmalonate-semialdehyde dehydrogenase: Aldh6a1 (109688400). Alternatively: 3-Oxopropanoate + CoA + NADP+ <=> Acetyl-CoA + CO2 + NADPH + H+ (R00706, EC 1.2.1.18). Catalysed by malonate-semialdehyde dehydrogenase (acetylating) / methylmalonate-semialdehyde dehydrogenase: Aldh6a1.

## Further reactions
  Propanoyl-CoA <=> Propionyladenylate. Propionyladenylate + CoA <=> AMP + Propanoyl-CoA (R00926, EC 6.2.1.1, 6.2.1.17). Catalysed by acetyl-CoA synthetase: Acss1 (109691521), Acss2 (109695339); propionyl-CoA synthetase: Acss3 (109692459).
  Propionyladenylate <=> Propanoate. ATP + Propanoate <=> Diphosphate + Propionyladenylate (R01354, EC 6.2.1.1, 6.2.1.17). Catalysed by acetyl-CoA synthetase: Acss1, Acss2; propionyl-CoA synthetase: Acss3.
  Thiamin diphosphate + 2-Oxobutanoate => 2-(alpha-Hydroxypropyl)thiamine diphosphate. 2-Oxobutanoate + Thiamin diphosphate <=> 2-(alpha-Hydroxypropyl)thiamine diphosphate + CO2 (R10996, EC 1.2.4.4). Catalysed by 2-oxoisovalerate dehydrogenase E1 component subunit alpha: 109685635, Bckdha (109696613); 2-oxoisovalerate dehydrogenase E1 component subunit beta: Bckdhb (109698015).
  2-(alpha-Hydroxypropyl)thiamine diphosphate + Enzyme N6-(lipoyl)lysine <=> Enzyme N6-(S-propyldihydrolipoyl)lysine + Thiamin diphosphate (R10997, EC 1.2.4.4). Catalysed by 2-oxoisovalerate dehydrogenase E1 component subunit alpha: 109685635, Bckdha; 2-oxoisovalerate dehydrogenase E1 component subunit beta: Bckdhb.
  Enzyme N6-(S-propyldihydrolipoyl)lysine => Enzyme N6-(dihydrolipoyl)lysine + Propanoyl-CoA. Propanoyl-CoA + Enzyme N6-(dihydrolipoyl)lysine <=> CoA + Enzyme N6-(S-propyldihydrolipoyl)lysine (R10998, EC 2.3.1.168). Catalysed by 2-oxoisovalerate dehydrogenase E2 component (dihydrolipoyl transacylase): Dbt (109688164).
  Enzyme N6-(dihydrolipoyl)lysine => Enzyme N6-(lipoyl)lysine. Enzyme N6-(dihydrolipoyl)lysine + NAD+ <=> Enzyme N6-(lipoyl)lysine + NADH + H+ (R07618, EC 1.8.1.4). Catalysed by dihydrolipoyl dehydrogenase: Dld (109690110).
  beta-Alanine <=> 3-Oxopropanoate. beta-Alanine + 2-Oxoglutarate <=> 3-Oxopropanoate + L-Glutamate (R00908, EC 2.6.1.19). Catalysed by 4-aminobutyrate aminotransferase / (S)-3-amino-2-methylpropionate transaminase: Abat (109695875).
  Acetyl-CoA => Malonyl-CoA. ATP + Acetyl-CoA + HCO3- <=> ADP + Orthophosphate + Malonyl-CoA (R00742, EC 6.4.1.2). Catalysed by acetyl-CoA carboxylase / biotin carboxylase 2: Acacb (109690552); acetyl-CoA carboxylase / biotin carboxylase 1: Acaca (109695455).
  Malonyl-CoA => Acetyl-CoA. Malonyl-CoA <=> Acetyl-CoA + CO2 (R00233, EC 4.1.1.9). Catalysed by malonyl-CoA decarboxylase: Mlycd (109689502).
  (S)-Methylmalonyl-CoA => Propanoyl-CoA. (S)-Methylmalonyl-CoA <=> Propanoyl-CoA + CO2 (R00923, EC 4.1.1.-). Catalysed by ethylmalonyl-CoA/methylmalonyl-CoA decarboxylase: Echdc1 (109686373).
  (S)-Methylmalonate semialdehyde => Propanoyl-CoA. (S)-Methylmalonate semialdehyde + CoA + NAD+ <=> Propanoyl-CoA + CO2 + NADH + H+ (R00935, EC 1.2.1.27). Catalysed by malonate-semialdehyde dehydrogenase (acetylating) / methylmalonate-semialdehyde dehydrogenase: Aldh6a1.
  Succinate <=> Succinyl-CoA. GTP + Succinate + CoA <=> GDP + Orthophosphate + Succinyl-CoA (R00432, EC 6.2.1.4). Catalysed by succinyl-CoA synthetase alpha subunit: Suclg1 (109696498); succinyl-CoA synthetase beta subunit: Sucla2 (109691091), Suclg2 (109700231).
  2-Hydroxybutanoic acid <=> 2-Oxobutanoate. 2-Hydroxybutanoic acid + NAD+ <=> 2-Oxobutanoate + NADH + H+ (R01000, EC 1.1.1.27). Catalysed by L-lactate dehydrogenase: 109675684, Ldhal6b (109681913), Ldhb (109684213), 109696003, Ldha (109696004).

## Modules complete in this genome
  Propanoyl-CoA metabolism, propanoyl-CoA => succinyl-CoA (M00741)
